MapMan bin: Coenzyme metabolism > iron-sulfur cluster assembly machinery
Species: Fragaria vesca
Database: MapMan bin assignment (PLAZA 5.0)
Identifier: 7.11
Parent bin: Coenzyme metabolism
Child terms with annotated genes: Coenzyme metabolism > iron-sulfur cluster assembly machinery > plastidial SUF system (16); Coenzyme metabolism > iron-sulfur cluster assembly machinery > mitochondrial ISC system (17); Coenzyme metabolism > iron-sulfur cluster assembly machinery > cytosolic CIA system (8); Coenzyme metabolism > iron-sulfur cluster assembly machinery > plastid-to-cytosol iron-sulfur cluster transfer (1)

Coenzyme metabolism > iron-sulfur cluster assembly machinery > plastidial SUF system (16):
FvH4_4g25940, FvH4_6g31710, FvH4_1g22881, FvH4_3g42140, FvH4_4g11580, FvH4_5g06430, FvH4_3g02300, FvH4_4g07770, FvH4_7g04540, FvH4_1g23590, FvH4_4g10840, FvH4_1g26790, FvH4_5g29120, FvH4_1g05310, FvH4_7g01380, FvH4_7g04510

Coenzyme metabolism > iron-sulfur cluster assembly machinery > mitochondrial ISC system (17):
- FvH4_1g05550
- FvH4_1g05561
- FvH4_1g18610
- FvH4_1g23510
- FvH4_2g03990
- FvH4_2g10490
- FvH4_2g11170
- FvH4_2g22230
- FvH4_3g41120
- FvH4_4g10710
- FvH4_5g00670
- FvH4_5g05360
- FvH4_6g18590
- FvH4_6g20780
- FvH4_6g35300
- FvH4_6g44280
- FvH4_6g47340

Coenzyme metabolism > iron-sulfur cluster assembly machinery > cytosolic CIA system (8):
FvH4_6g18650 FvH4_1g13320 FvH4_6g32400 FvH4_6g52730 FvH4_6g45220 FvH4_3g00590 FvH4_4g36731 FvH4_5g23251

Coenzyme metabolism > iron-sulfur cluster assembly machinery > plastid-to-cytosol iron-sulfur cluster transfer (1):
FvH4_7g28320
